A KEGG organism pathway
Organism: Alteromonas macleodii English Channel 673 (Prokaryotes > Bacteria > other Gammaproteobacteria > Alteromonas)
Derived from the reference map by orthology, which does not show that the pathway is active here.

## Genes
  AMEC673_14505: D-alanine--D-alanine ligase [K01921; EC 6.3.2.4]
  AMEC673_02250: alanine racemase [K01775; EC 5.1.1.1]
  AMEC673_14535: D-alanine:D-alanine-adding enzyme [K01929; EC 6.3.2.10]
  AMEC673_14530: phospho-N-acetylmuramoyl-pentapeptide-transferase [K01000; EC 2.7.8.13]
  murG (AMEC673_14515): undecaprenyldiphospho-muramoylpentapeptide beta-N-acetylglucosaminyltransferase [K02563; EC 2.4.1.227]

This pathway is Vancomycin resistance - Alteromonas macleodii English Channel 673.
KEGG pathway amg01502
Class: Human Diseases > Drug resistance: antimicrobial
